Organism: Avicennia marina
Source: MapMan bin assignment (PLAZA 5.0)

Genes assigned to this bin (2):
- MSTRG.2391
- MSTRG.603

MapMan bin: Polyamine metabolism > spermidine biosynthesis > spermidine synthase
Identifier: 8.2.2
Parent bin: Polyamine metabolism > spermidine biosynthesis
